A KEGG organism pathway
Organism: Arsenophonus endosymbiont of Aphis craccivora (Prokaryotes > Bacteria > Enterobacteria > Arsenophonus)
Genes are placed on KEGG's reference pathway by orthology. The organism may not use every step.

[Reaction sequence 1]
1) Pyruvate + Thiamin diphosphate => 2-(alpha-Hydroxyethyl)thiamine diphosphate. Pyruvate + Thiamin diphosphate <=> 2-(alpha-Hydroxyethyl)thiamine diphosphate + CO2 (R00014, EC 1.2.4.1). Catalysed by pyruvate dehydrogenase E1 component: aceE (E3U36_05780).
2) 2-(alpha-Hydroxyethyl)thiamine diphosphate + Enzyme N6-(lipoyl)lysine <=> [Dihydrolipoyllysine-residue acetyltransferase] S-acetyldihydrolipoyllysine + Thiamin diphosphate (R03270, EC 1.2.4.1). Catalysed by pyruvate dehydrogenase E1 component: aceE.
3) [Dihydrolipoyllysine-residue acetyltransferase] S-acetyldihydrolipoyllysine <=> Acetyl-CoA + Enzyme N6-(dihydrolipoyl)lysine. Acetyl-CoA + Enzyme N6-(dihydrolipoyl)lysine <=> CoA + [Dihydrolipoyllysine-residue acetyltransferase] S-acetyldihydrolipoyllysine (R02569, EC 2.3.1.12). Catalysed by pyruvate dehydrogenase E2 component (dihydrolipoyllysine-residue acetyltransferase): aceF (E3U36_05775).
* Alternative to steps 1-3: Pyruvate => Acetyl-CoA. Pyruvate + CoA + NAD+ <=> Acetyl-CoA + CO2 + NADH + H+ (R00209, EC 1.2.1.104). Catalysed by pyruvate dehydrogenase E1 component: aceE; dihydrolipoyl dehydrogenase: lpdA (E3U36_05770); pyruvate dehydrogenase E2 component (dihydrolipoyllysine-residue acetyltransferase): aceF.
4) Enzyme N6-(dihydrolipoyl)lysine <=> Enzyme N6-(lipoyl)lysine. Enzyme N6-(dihydrolipoyl)lysine + NAD+ <=> Enzyme N6-(lipoyl)lysine + NADH + H+ (R07618, EC 1.8.1.4). Catalysed by dihydrolipoyl dehydrogenase: lpdA.

[Reaction sequence 2]
1) Acetyl-CoA <=> Acetyl phosphate. Acetyl-CoA + Orthophosphate <=> CoA + Acetyl phosphate (R00230, EC 2.3.1.8). Catalysed by phosphate acetyltransferase: E3U36_08080.
2) Acetyl phosphate <=> Acetate. ATP + Acetate <=> ADP + Acetyl phosphate (R00315, EC 2.7.2.1). Catalysed by acetate kinase: E3U36_08075.

[Further reactions]
* (S)-Malate <=> Pyruvate + CO2. (S)-Malate + NADP+ <=> Pyruvate + CO2 + NADPH + H+ (R00216, EC 1.1.1.40). Catalysed by malate dehydrogenase (oxaloacetate-decarboxylating)(NADP+): E3U36_10065.
* Oxaloacetate <=> (S)-Malate. (S)-Malate + NAD+ <=> Oxaloacetate + NADH + H+ (R00342, EC 1.1.1.37). Catalysed by malate dehydrogenase: mdh (E3U36_05285).
* Phosphoenolpyruvate => Pyruvate. ATP + Pyruvate <=> ADP + Phosphoenolpyruvate (R00200, EC 2.7.1.40). Catalysed by pyruvate kinase: pykF (E3U36_09650).
* Acetyl phosphate => Acetate. Acetyl phosphate + H2O <=> Acetate + Orthophosphate (R00317, EC 3.6.1.7). Catalysed by acylphosphatase: E3U36_11245.
* Acetyl-CoA => (S)-Malate. (S)-Malate + CoA <=> Acetyl-CoA + H2O + Glyoxylate (R00472, EC 2.3.3.9). Catalysed by malate synthase: E3U36_05980.
* Acetyl-CoA => Malonyl-CoA. ATP + Acetyl-CoA + HCO3- <=> ADP + Orthophosphate + Malonyl-CoA (R00742, EC 6.4.1.2). Catalysed by acetyl-CoA carboxylase, biotin carboxylase subunit: accC (E3U36_09430); acetyl-CoA carboxylase carboxyl transferase subunit alpha: accA (E3U36_11780); acetyl-CoA carboxylase carboxyl transferase subunit beta: accD (E3U36_08235); acetyl-CoA carboxylase biotin carboxyl carrier protein: accB (E3U36_09425).
* Oxaloacetate <=> Phosphoenolpyruvate. ATP + Oxaloacetate <=> ADP + Phosphoenolpyruvate + CO2 (R00341, EC 4.1.1.49). Catalysed by phosphoenolpyruvate carboxykinase (ATP): pckA (E3U36_05600).
* Phosphoenolpyruvate => Pyruvate. Nucleoside triphosphate + Pyruvate <=> NDP + Phosphoenolpyruvate (R02320, EC 2.7.1.40). Catalysed by pyruvate kinase: pykF.
* (S)-Malate <=> Fumarate. (S)-Malate <=> Fumarate + H2O (R01082, EC 4.2.1.2). Catalysed by fumarate hydratase, class II: fumC (E3U36_07675).
* Fumarate => Succinate. Quinone + Succinate <=> Hydroquinone + Fumarate (R02164, EC 1.3.5.1). Catalysed by succinate dehydrogenase iron-sulfur subunit: E3U36_05505; succinate dehydrogenase subunit D: frdD (E3U36_05495).
* (S)-Malate <=> Oxaloacetate. (S)-Malate + FAD <=> Oxaloacetate + FADH2 (R01257, EC 1.1.5.4). Catalysed by malate dehydrogenase (quinone): mqo (E3U36_05445).
* Ethanol <=> Acetaldehyde. Ethanol + NAD+ <=> Acetaldehyde + NADH + H+ (R00754, EC 1.1.1.1). Catalysed by alcohol dehydrogenase: E3U36_01885.
* (R)-S-Lactoylglutathione => (R)-Lactate. (R)-S-Lactoylglutathione + H2O <=> Glutathione + (R)-Lactate (R01736, EC 3.1.2.6). Catalysed by hydroxyacylglutathione hydrolase: E3U36_01120, gloB (E3U36_05710).
* (R)-S-Lactoylglutathione <=> Methylglyoxal. (R)-S-Lactoylglutathione <=> Glutathione + Methylglyoxal (R02530, EC 4.4.1.5). Catalysed by lactoylglutathione lyase: gloA (E3U36_01525).

[Other genes on the map]
* E3U36_09740: fumarylacetoacetate hydrolase family protein [K29029; EC 5.3.2.2]

Name of this pathway: Pyruvate metabolism - Arsenophonus endosymbiont of Aphis craccivora
KEGG pathway aed00620
Class: Metabolism > Carbohydrate metabolism

[Modules complete in this genome]
* Phosphate acetyltransferase-acetate kinase pathway, acetyl-CoA => acetate (M00579)
* Pyruvate oxidation, pyruvate => acetyl-CoA (M00307)
